A KEGG organism pathway
Organism: Tepidiforma bonchosmolovskayae (Prokaryotes > Bacteria > Chloroflexota > Tepidiforma)
Projected from a reference pathway through KEGG orthologs, so not all of it need apply to this organism.

[Reactions]
L-Alanine <=> D-Alanine (R00401, EC 5.1.1.1). Catalysed by alanine racemase: alr (Tbon_06490).
D-Alanine => D-Alanyl-D-alanine. ATP + 2 D-Alanine <=> ADP + Orthophosphate + D-Alanyl-D-alanine (R01150, EC 6.3.2.4). Catalysed by D-alanine-D-alanine ligase: Tbon_01925.
D-Glutamine => D-Glutamate. D-Glutamine + H2O <=> D-Glutamate + Ammonia (R01579, EC 3.5.1.2). Catalysed by phosphoribosylformylglycinamidine synthase subunit PurQ / glutaminase: purQ (Tbon_07150).
D-Glutamate => UDP-N-acetylmuramoyl-L-alanyl-D-glutamate. ATP + UDP-N-acetylmuramoyl-L-alanine + D-Glutamate <=> ADP + Orthophosphate + UDP-N-acetylmuramoyl-L-alanyl-D-glutamate (R02783, EC 6.3.2.9). Catalysed by UDP-N-acetylmuramoylalanine--D-glutamate ligase: murD (Tbon_01950).
L-Glutamate <=> D-Glutamate (R00260, EC 5.1.1.3). Catalysed by glutamate racemase: murI (Tbon_00900).
LL-2,6-Diaminoheptanedioate <=> meso-2,6-Diaminoheptanedioate (R02735, EC 5.1.1.7). Catalysed by diaminopimelate epimerase: Tbon_11525.
meso-2,6-Diaminoheptanedioate => L-Lysine. meso-2,6-Diaminoheptanedioate <=> L-Lysine + CO2 (R00451, EC 4.1.1.20). Catalysed by diaminopimelate decarboxylase: lysA (Tbon_05955).

Name of this pathway: D-Amino acid metabolism - Tepidiforma bonchosmolovskayae
KEGG pathway tbh00470
Class: Metabolism > Metabolism of other amino acids
